Cationic antimicrobial peptide (CAMP) resistance - Megasphaera elsdenii
KEGG pathway med01503
Organism: Megasphaera elsdenii (Prokaryotes > Bacteria > other Bacillota > Megasphaera)
Derived from the reference map by orthology, which does not show that the pathway is active here.
Class: Human Diseases > Drug resistance: antimicrobial

Interactions and regulation (reference wiring, genes placed by orthology)
  MELS_1678 [acrA]/MELS_2115 [acrA] binds MELS_1677 [acrB]/MELS_2114 [acrB].
  The complex of MELS_1678 [acrA]/MELS_2115 [acrA] + MELS_1677 [acrB]/MELS_2114 [acrB] binds MELS_0915 [tolC].
  MELS_0093 [lpxA] activates KDO2-lipid A.

Genes
  MELS_1119: N-acetylmuramoyl-L-alanine amidase CwlB [K01448; EC 3.5.1.28]
  MELS_1483: N-acetylmuramoyl-L-alanine amidase [K01448; EC 3.5.1.28]
  MELS_1611: N-acetylmuramoyl-L-alanine amidase [K01448; EC 3.5.1.28]
  MELS_1035: trypsin [K04771; EC 3.4.21.107]
  MELS_1678: cation/multidrug efflux pump [K03585]
  MELS_2115: efflux transporter [K03585]
  MELS_1677: multidrug efflux RND transporter MexF [K18138]
  MELS_2114: putative ATP synthase F0 [K18138]
  MELS_0915: type I secretion outer membrane protein [K12340]
  MELS_0093: acyl-[acyl-carrier-protein]--UDP-N-acetylglucosamine O-acyltransferase [K00677; EC 2.3.1.129]
